# Folate biosynthesis - Paenibacillus urinalis
KEGG pathway pui00790
Organism: Paenibacillus urinalis (Prokaryotes > Bacteria > Bacilli > Paenibacillus)
Projected from a reference pathway through KEGG orthologs, so not all of it need apply to this organism.
Class: Metabolism > Metabolism of cofactors and vitamins

[Tetrahydrofolate biosynthesis, GTP => THF (module M00126, complete in this genome)]
(1) GTP => Formamidopyrimidine nucleoside triphosphate. GTP + H2O <=> Formamidopyrimidine nucleoside triphosphate (R00428, EC 3.5.4.16). Catalysed by GTP cyclohydrolase IA: folE (PUW25_02955).
(2) Formamidopyrimidine nucleoside triphosphate => 2,5-Diaminopyrimidine nucleoside triphosphate. Formamidopyrimidine nucleoside triphosphate + H2O <=> 2,5-Diaminopyrimidine nucleoside triphosphate + Formate (R05046, EC 3.5.4.16). Catalysed by GTP cyclohydrolase IA: folE.
(3) 2,5-Diaminopyrimidine nucleoside triphosphate <=> 2,5-Diamino-6-(5'-triphosphoryl-3',4'-trihydroxy-2'-oxopentyl)-amino-4-oxopyrimidine (R05048, EC 3.5.4.16). Catalysed by GTP cyclohydrolase IA: folE.
(4) 2,5-Diamino-6-(5'-triphosphoryl-3',4'-trihydroxy-2'-oxopentyl)-amino-4-oxopyrimidine => 7,8-Dihydroneopterin 3'-triphosphate. 7,8-Dihydroneopterin 3'-triphosphate + H2O <=> 2,5-Diamino-6-(5'-triphosphoryl-3',4'-trihydroxy-2'-oxopentyl)-amino-4-oxopyrimidine (R04639, EC 3.5.4.16). Catalysed by GTP cyclohydrolase IA: folE.
(5) 7,8-Dihydroneopterin 3'-triphosphate => Dihydroneopterin phosphate. Reaction R04638. No gene is listed for this step.
(6) Dihydroneopterin phosphate => 7,8-Dihydroneopterin. Reaction R04621. No gene is listed for this step.
  Alternative to steps 5-6: 7,8-Dihydroneopterin 3'-triphosphate => 7,8-Dihydroneopterin. 7,8-Dihydroneopterin 3'-triphosphate + 3 H2O <=> 7,8-Dihydroneopterin + 3 Orthophosphate (R04620, EC 3.1.3.1). Catalysed by alkaline phosphatase: PUW25_14045, PUW25_27225.
(7) 7,8-Dihydroneopterin => 6-(Hydroxymethyl)-7,8-dihydropterin. 7,8-Dihydroneopterin <=> Glycolaldehyde + 6-(Hydroxymethyl)-7,8-dihydropterin (R03504, EC 4.1.2.25). Catalysed by 7,8-dihydroneopterin aldolase/epimerase/oxygenase: folB (PUW25_00345).
(8) 6-(Hydroxymethyl)-7,8-dihydropterin => 6-Hydroxymethyl-7,8-dihydropterin diphosphate. ATP + 6-(Hydroxymethyl)-7,8-dihydropterin <=> AMP + 6-Hydroxymethyl-7,8-dihydropterin diphosphate (R03503, EC 2.7.6.3). Catalysed by 2-amino-4-hydroxy-6-hydroxymethyldihydropteridine diphosphokinase: folK (PUW25_00350).
(9) From the product of step 7: 6-(Hydroxymethyl)-7,8-dihydropterin => Dihydropteroate. 6-(Hydroxymethyl)-7,8-dihydropterin + 4-Aminobenzoate <=> Dihydropteroate + H2O (R03066, EC 2.5.1.15). Catalysed by dihydropteroate synthase: folP (PUW25_00340).
(10) From the product of step 8: 6-Hydroxymethyl-7,8-dihydropterin diphosphate => Dihydropteroate. 6-Hydroxymethyl-7,8-dihydropterin diphosphate + 4-Aminobenzoate <=> Diphosphate + Dihydropteroate (R03067, EC 2.5.1.15). Catalysed by dihydropteroate synthase: folP.
(11) Dihydropteroate => Dihydrofolate. ATP + Dihydropteroate + L-Glutamate <=> ADP + Orthophosphate + Dihydrofolate (R02237, EC 6.3.2.12, 6.3.2.17). Catalysed by dihydrofolate synthase / folylpolyglutamate synthase: PUW25_20185.
(12) Dihydrofolate <=> Tetrahydrofolate. Tetrahydrofolate + NAD+ <=> Dihydrofolate + NADH + H+ (R00936, EC 1.5.1.3). Catalysed by dihydrofolate reductase: PUW25_16060. Alternatively: Tetrahydrofolate + NADP+ <=> Dihydrofolate + NADPH + H+ (R00939, EC 1.5.1.3). Catalysed by dihydrofolate reductase: PUW25_16060.

[PreQ1 biosynthesis, GTP => 7-Aminomethyl-7-deazaguanine (module M00988, complete in this genome)]
(1) GTP => Formamidopyrimidine nucleoside triphosphate. Reaction R00428 (folE), as in step 1 of module M00126.
(2) Formamidopyrimidine nucleoside triphosphate => 2,5-Diaminopyrimidine nucleoside triphosphate. Reaction R05046 (folE), as in step 2 of module M00126.
(3) 2,5-Diaminopyrimidine nucleoside triphosphate => 2,5-Diamino-6-(5'-triphosphoryl-3',4'-trihydroxy-2'-oxopentyl)-amino-4-oxopyrimidine. Reaction R05048 (folE), as in step 3 of module M00126.
(4) 2,5-Diamino-6-(5'-triphosphoryl-3',4'-trihydroxy-2'-oxopentyl)-amino-4-oxopyrimidine => 7,8-Dihydroneopterin 3'-triphosphate. Reaction R04639 (folE), as in step 4 of module M00126.
(5) 7,8-Dihydroneopterin 3'-triphosphate => 6-Carboxy-5,6,7,8-tetrahydropterin. 7,8-Dihydroneopterin 3'-triphosphate + H2O <=> 6-Carboxy-5,6,7,8-tetrahydropterin + Acetaldehyde + Triphosphate (R09959, EC 4.1.2.50). Catalysed by 6-pyruvoyltetrahydropterin/6-carboxytetrahydropterin synthase: queD (PUW25_05410).
(6) 6-Carboxy-5,6,7,8-tetrahydropterin => 7-Carboxy-7-carbaguanine. 6-Carboxy-5,6,7,8-tetrahydropterin <=> 7-Carboxy-7-carbaguanine + Ammonia (R10002, EC 4.3.99.3). Catalysed by 7-carboxy-7-deazaguanine synthase: queE (PUW25_05405).
(7) 7-Carboxy-7-carbaguanine => 7-Cyano-7-carbaguanine. 2 ATP + Ammonia + 7-Carboxy-7-carbaguanine <=> 2 AMP + 2 Diphosphate + 7-Cyano-7-carbaguanine (R09978, EC 6.3.4.20). Catalysed by 7-cyano-7-deazaguanine synthase: queC (PUW25_05415).
(8) 7-Cyano-7-carbaguanine => 7-Aminomethyl-7-carbaguanine. 7-Aminomethyl-7-carbaguanine + 2 NADP+ <=> 7-Cyano-7-carbaguanine + 2 NADPH + 2 H+ (R07605, EC 1.7.1.13). Catalysed by 7-cyano-7-deazaguanine reductase: queF (PUW25_05400).

[Molybdenum cofactor biosynthesis, GTP => molybdenum cofactor (module M00880, complete in this genome)]
(1) GTP => (8S)-3',8-Cyclo-7,8-dihydroguanosine 5'-triphosphate. GTP + S-Adenosyl-L-methionine + Reduced acceptor <=> (8S)-3',8-Cyclo-7,8-dihydroguanosine 5'-triphosphate + 5'-Deoxyadenosine + L-Methionine + Acceptor (R09394, EC 4.1.99.22). Catalysed by GTP 3',8-cyclase: moaA (PUW25_23045).
(2) (8S)-3',8-Cyclo-7,8-dihydroguanosine 5'-triphosphate => Precursor Z. (8S)-3',8-Cyclo-7,8-dihydroguanosine 5'-triphosphate + H2O <=> Precursor Z + Diphosphate (R11372, EC 4.6.1.17). Catalysed by cyclic pyranopterin monophosphate synthase: moaC (PUW25_05740).
(3) Precursor Z => Molybdopterin. Precursor Z + 2 Thiocarboxy-[sulfur-carrier protein] <=> Molybdopterin + 2 Sulfur-carrier protein (R09395, EC 2.8.1.12). Catalysed by molybdopterin synthase catalytic subunit: moaD (PUW25_07995).
(4) Molybdopterin => Adenylated molybdopterin. ATP + Molybdopterin <=> Diphosphate + Adenylated molybdopterin (R09726, EC 2.7.7.75). Catalysed by molybdopterin adenylyltransferase: PUW25_09990; molybdopterin adenylyltransferase: PUW25_05745.
(5) Adenylated molybdopterin => Molybdoenzyme molybdenum cofactor. Adenylated molybdopterin + Molybdate <=> Molybdoenzyme molybdenum cofactor + AMP + H2O (R09735, EC 2.10.1.1). Catalysed by molybdopterin molybdotransferase: PUW25_15940.

[Further reactions]
  GTP => 2,5-Diamino-6-(5-phospho-D-ribosylamino)pyrimidin-4(3H)-one. GTP + 4 H2O <=> Formate + 2,5-Diamino-6-(5-phospho-D-ribosylamino)pyrimidin-4(3H)-one + 2 Orthophosphate (R00425, EC 3.5.4.25). Catalysed by GTP cyclohydrolase II: PUW25_23980; 3,4-dihydroxy 2-butanone 4-phosphate synthase / GTP cyclohydrolase II: PUW25_17135.
  7,8-Dihydroneopterin 3'-triphosphate => 6-Pyruvoyltetrahydropterin. 7,8-Dihydroneopterin 3'-triphosphate <=> 6-Pyruvoyltetrahydropterin + Triphosphate (R04286, EC 4.2.3.12). Catalysed by 6-pyruvoyltetrahydropterin/6-carboxytetrahydropterin synthase: queD.
  7,8-Dihydroneopterin => 7,8-Dihydroxanthopterin. 7,8-Dihydroneopterin + Oxygen <=> 7,8-Dihydroxanthopterin + Formate + Glycolaldehyde (R11037, EC 1.13.11.81). Catalysed by 7,8-dihydroneopterin aldolase/epimerase/oxygenase: folB.
  7,8-Dihydroneopterin <=> 7,8-Dihydromonapterin (R11073, EC 5.1.99.8). Catalysed by 7,8-dihydroneopterin aldolase/epimerase/oxygenase: folB.
  Dihydrofolate <=> Folate. Dihydrofolate + NAD+ <=> Folate + NADH + H+ (R02235, EC 1.5.1.3). Catalysed by dihydrofolate reductase: PUW25_16060.
  Folate => Tetrahydrofolate. Tetrahydrofolate + 2 NAD+ <=> Folate + 2 NADH + 2 H+ (R00937, EC 1.5.1.3). Catalysed by dihydrofolate reductase: PUW25_16060.
  Tetrahydrofolate <=> THF-L-glutamate. ATP + Tetrahydrofolate + L-Glutamate <=> ADP + Orthophosphate + THF-L-glutamate (R00942, EC 6.3.2.17). Catalysed by dihydrofolate synthase / folylpolyglutamate synthase: PUW25_20185.
  Folate => Tetrahydrofolate. Tetrahydrofolate + 2 NADP+ <=> Folate + 2 NADPH + 2 H+ (R00940, EC 1.5.1.3). Catalysed by dihydrofolate reductase: PUW25_16060.
  Dihydrofolate <=> Folate. Dihydrofolate + NADP+ <=> Folate + NADPH + H+ (R02236, EC 1.5.1.3). Catalysed by dihydrofolate reductase: PUW25_16060.
  4a-Hydroxytetrahydrobiopterin => Dihydrobiopterin. 4a-Hydroxytetrahydrobiopterin <=> Dihydrobiopterin + H2O (R04734, EC 4.2.1.96). Catalysed by 4a-hydroxytetrahydrobiopterin dehydratase: PUW25_00475.
  7,8-Dihydrobiopterin => Tetrahydrobiopterin. Tetrahydrobiopterin + NADP+ <=> 7,8-Dihydrobiopterin + NADPH + H+ (R11765, EC 1.5.1.3). Catalysed by dihydrofolate reductase: PUW25_16060.
  Molybdoenzyme molybdenum cofactor => Guanylyl molybdenum cofactor. Molybdoenzyme molybdenum cofactor + GTP <=> Guanylyl molybdenum cofactor + Diphosphate (R11581, EC 2.7.7.77). Catalysed by molybdenum cofactor guanylyltransferase: PUW25_23070.
  Molybdoenzyme molybdenum cofactor => Cytidylyl molybdenum cofactor. Molybdoenzyme molybdenum cofactor + CTP <=> Cytidylyl molybdenum cofactor + Diphosphate (R11582, EC 2.7.7.76). Catalysed by molybdenum cofactor cytidylyltransferase: PUW25_15675.
  Chorismate => 4-Amino-4-deoxychorismate. Chorismate + L-Glutamine <=> 4-Amino-4-deoxychorismate + L-Glutamate (R01716, EC 2.6.1.85). Catalysed by para-aminobenzoate synthetase / 4-amino-4-deoxychorismate lyase: pabB (PUW25_15550).
  4-Amino-4-deoxychorismate => 4-Aminobenzoate. 4-Amino-4-deoxychorismate <=> 4-Aminobenzoate + Pyruvate (R05553, EC 4.1.3.38). Catalysed by 4-amino-4-deoxychorismate lyase: PUW25_00335; para-aminobenzoate synthetase / 4-amino-4-deoxychorismate lyase: pabB.
  Chorismate => 4-Amino-4-deoxychorismate. Chorismate + 2 L-Glutamine + H2O <=> 4-Amino-4-deoxychorismate + 2 L-Glutamate + Ammonia (R12939, EC 2.6.1.123). Catalysed by 4-amino-4-deoxychorismate synthase (2-amino-4-deoxychorismate-forming) component II: pabA (PUW25_00330), PUW25_15555; 4-amino-4-deoxychorismate synthase (2-amino-4-deoxychorismate-forming) component I: PUW25_00325.
  THF-polyglutamate <=> THF-polyglutamate. ATP + THF-polyglutamate(n) + L-Glutamate <=> ADP + Orthophosphate + THF-polyglutamate(n+1) (R04241, EC 6.3.2.17). Catalysed by dihydrofolate synthase / folylpolyglutamate synthase: PUW25_20185.

[Modules complete in this genome]
  Tetrahydrofolate biosynthesis, GTP => THF (M00126)
  Molybdenum cofactor biosynthesis, GTP => molybdenum cofactor (M00880)
  PreQ1 biosynthesis, GTP => 7-Aminomethyl-7-deazaguanine (M00988)
